L-lysine biosynthesis via DAP pathway in Sulfurihydrogenibium yellowstonense SS-5

Class: Amino-acid biosynthesis. Proteins placed by automatic annotation (unreviewed entries).

Sub-pathway: (S)-tetrahydrodipicolinate from L-aspartate
Step 1 of 4: aspartate kinase (EC 2.7.2.4). Genes: SULYE_0490 (C4FIV0)
  L-aspartate + ATP = 4-phospho-L-aspartate + ADP [RHEA:23776]
Step 2 of 4: aspartate-semialdehyde dehydrogenase (EC 1.2.1.11). Genes: asd (SULYE_0960, C4FK60)
  L-aspartate 4-semialdehyde + phosphate + NADP(+) = 4-phospho-L-aspartate + NADPH + H(+) [RHEA:24284]
Step 3 of 4: 4-hydroxy-tetrahydrodipicolinate synthase (EC 4.3.3.7). Genes: dapA (SULYE_0896, C4FJZ6)
  L-aspartate 4-semialdehyde + pyruvate = (2S,4S)-4-hydroxy-2,3,4,5-tetrahydrodipicolinate + H2O + H(+) [RHEA:34171]

Sub-pathway: DL-2,6-diaminopimelate from LL-2,6-diaminopimelate
Step 1 of 1: diaminopimelate epimerase (EC 5.1.1.7). Genes: dapF (SULYE_0711, C4FJG4)
  (2S,6S)-2,6-diaminopimelate = meso-2,6-diaminopimelate [RHEA:15393]

Sub-pathway: L-lysine from DL-2,6-diaminopimelate
Step 1 of 1: diaminopimelate decarboxylase (EC 4.1.1.20). Genes: lysA (SULYE_1220, C4FKX0)
  meso-2,6-diaminopimelate + H(+) = L-lysine + CO2 [RHEA:15101]
